Pathway: Biosynthesis of enediyne antibiotics - Nocardia arthritidis
KEGG pathway nah01059
Organism: Nocardia arthritidis (Prokaryotes > Bacteria > Actinomycetota > Nocardia)
Genes are placed on KEGG's reference pathway by orthology. The organism may not use every step.
Only part of this genome's gene assignments is listed here.
Class: Metabolism > Metabolism of terpenoids and polyketides

Enediyne natural products are potent antitumor antibiotics produced by a variety of Actinomycetes. Enediyne has a unique structure consisting of three building blocks: aromatic, sugar and enediyne core. The enediyne core contains two acetylenic groups conjugated to a double bond in a 9- or 10-membered ring, and it is synthesized by an iterative type I polyketide synthase and other tailoring proteins. The 10-membered enediyne such as calicheamicin also contains an allylic trisulfide group, which acts as a trigger for diradical formation. This diagram shows the biosynthesis of C-1027, maduropeptin, neocarzinostatin, kedarcidin and calicheamicin. Some aromatic moieties are synthesized via iterative type I polyketide synthases, and others are derived from chorismate and aromatic amino acids such as tyrosine and azatyrosine. Finally, the aromatic and sugar building blocks are attached to the enediyne core by acyltransferases, condensation enzymes and glucosyltransferases.

## Neocarzinostatin naphthoate moiety biosynthesis, malonyl-CoA => 2-hydroxy-5-methyl-1-naphthoate => 2-hydroxy-7-methoxy-5-methyl-1-naphthoyl-CoA (module M00830, partly present)
1. Malonyl-CoA => 2-Hydroxy-5-methyl-1-naphthoate. Reaction R11125.
2. 2-Hydroxy-5-methyl-1-naphthoate => 2,7-Dihydroxy-5-methyl-1-naphthoate. 2-Hydroxy-5-methyl-1-naphthoate + 2 Reduced ferredoxin + 2 H+ + Oxygen <=> 2,7-Dihydroxy-5-methyl-1-naphthoate + 2 Oxidized ferredoxin + H2O (R10796, EC 1.14.15.31). Catalysed by 2-hydroxy-5-methyl-1-naphthoate 7-hydroxylase: F5544_08475, F5544_18890.
3. 2,7-Dihydroxy-5-methyl-1-naphthoate => 2-Hydroxy-7-methoxy-5-methyl-1-naphthoate. S-Adenosyl-L-methionine + 2,7-Dihydroxy-5-methyl-1-naphthoate <=> S-Adenosyl-L-homocysteine + 2-Hydroxy-7-methoxy-5-methyl-1-naphthoate (R10963, EC 2.1.1.303). Catalysed by 2,7-dihydroxy-5-methyl-1-naphthoate 7-O-methyltransferase: F5544_21445.
4. 2-Hydroxy-7-methoxy-5-methyl-1-naphthoate => 2-Hydroxy-7-methoxy-5-methyl-1-naphthoyl-CoA. Reaction R10771.

## Further reactions
* 3-Hydroxyhexadeca-4,6,8,10,12,14-hexaenoyl-[acp] => 1,3,5,7,9,11,13-Pentadecaheptaene. 3-Hydroxyhexadeca-4,6,8,10,12,14-hexaenoyl-[acp] <=> 1,3,5,7,9,11,13-Pentadecaheptaene + CO2 + Acyl-carrier protein (R11436). Catalysed by enediyne core biosynthesis thioesterase: F5544_22910.

## Other genes on the map
* F5544_16530: alpha/beta fold hydrolase [K21159]
* F5544_22925: enediyne biosynthesis protein CalE2 [K21169]
* F5544_23010: enediyne biosynthesis protein CalE3 [K21170]
* sufS (F5544_22940): enediyne biosynthesis protein CalE4 [K21171]
* F5544_22935: enediyne biosynthesis protein CalE5 [K21172]
* F5544_22930: methionine gamma-lyase [K21173]
* F5544_22960: enediyne biosynthesis protein CalE9 [K21174]
